RNA biosynthesis > RNA polymerase I-dependent transcription > basal transcription factor (TFIa/RRN3)
Oryza sativa Kitaake, MapMan bin assignment (PLAZA 5.0)

Identifier: 15.2.1
Parent bin: RNA biosynthesis > RNA polymerase I-dependent transcription

Genes assigned to this bin (1):
- OsKitaake06g260500
